Organism: Acinetobacter gyllenbergii CIP 110306 = MTCC 11365. Proteins placed by automatic annotation (unreviewed entries).

Member: 3-hydroxyisobutyrate dehydrogenase (EC 1.1.1.31). Genes: F957_03395 (A0A829HFH6)
  3-hydroxy-2-methylpropanoate + NAD(+) = 2-methyl-3-oxopropanoate + NADH + H(+) [RHEA:17681]

Pathway: L-valine degradation (amino-acid degradation) in Acinetobacter gyllenbergii CIP 110306 = MTCC 11365.
